One subsystem of EMBL GEMs Hydrogenophaga taeniospiralis NBRC 102512, a genome-scale metabolic model of Hydrogenophaga taeniospiralis NBRC 102512: 16 reactions and 10 genes.
The model file names no subsystems; reactions are grouped by the subsystem or pathway that their identifiers have in BiGG, VMH, KEGG or MetaCyc, so a group may be only a fragment of its pathway.

1. Lysine oxygenase, EC 1.13.12.2
   L-Lysine + O2 → CO2 + H+ + H2O + 5-Aminopentanamide  (cytosol)
   Genes: WP_068167559.1

2. APENTAMAH, EC 3.5.1.30
   H2O + 5-Aminopentanamide → 5-Aminopentanoate + Ammonia  (cytosol)
   Genes: WP_068167561.1

3. 5-aminopentanoate:2-oxoglutarate aminotransferase, EC 2.6.1.48
   2-Oxoglutarate + 5-Aminopentanoate ⇌ L-Glutamate + 5-Oxopentanoate  (cytosol)
   Genes: WP_068174237.1

4. 2 aminoadipate transaminase, EC 2.6.1.39
   L-Glutamate + 2 Oxoadipate ⇌ 2-Oxoglutarate + L 2 Aminoadipate  (cytosol)

5. D Lysine2 oxoglutarate aminotransferase
   2-Oxoglutarate + D-Lysine ⇌ D-Glutamate + 6-Amino-2-oxohexanoate  (cytosol)

6. PPD2CSPp spontaneous cyclization reaction
   6-Amino-2-oxohexanoate ⇌ H2O + Delta1-Piperideine-2-carboxylate  (cytosol)

7. L PipecolateNADP 2 oxidoreductase, EC 1.5.1.21
   H+ + NADPH + Delta1-Piperideine-2-carboxylate → NADP+ + L-Pipecolate  (cytosol)

8. L Pipecolateoxygen 1 6 oxidoreductase, EC 1.5.3.7
   O2 + L-Pipecolate → H+ + Hydrogen peroxide + 2,3,4,5-Tetrahydropyridine-2-carboxylate  (cytosol)
   Genes: WP_068168195.1

9. AAPSAS, EC 1.2.1.31, 1.4.1.18
   H+ + H2O + 2,3,4,5-Tetrahydropyridine-2-carboxylate ⇌ L 2 Aminoadipate 6 semialdehyde  (cytosol)

10. L-aminoadipate-semialdehyde dehydrogenase (NADH), EC 1.2.1.31
   H2O + NAD+ + L 2 Aminoadipate 6 semialdehyde → 2 H+ + NADH + L 2 Aminoadipate  (cytosol)
   Genes: WP_068167837.1

11. Glutarate-semialdehyde:NAD+ oxidoreductase, EC 1.2.1.20
   H2O + NAD+ + 5-Oxopentanoate → 2 H+ + NADH + Glutarate  (cytosol)
   Genes: WP_068174307.1

12. Glutaryl-CoA synthetase, EC 6.2.1.6
   ATP + CoA + Glutarate → ADP + Phosphate + Glutaryl-CoA  (cytosol)
   Genes: WP_068170589.1

13. Glutaryl-CoA dehydrogenase (citosol), EC 1.3.99.7
   FAD + H+ + Glutaryl-CoA → Crotonoyl-CoA + CO2 + FADH2  (cytosol)
   Genes: WP_068173181.1

14. Lysine racemase, EC 5.1.1.9
   L-Lysine ⇌ D-Lysine  (cytosol)

15. 2 Oxoadipatelipoamde 2 oxidoreductase decarboxylating and acceptor succinylating, EC 1.2.4.2
   H+ + 2 Oxoadipate + Lipoamide → CO2 + S-Glutaryldihydrolipoamide  (cytosol)
   Genes: WP_068168792.1

16. Glutaryl CoAdihydrolipoamide S succinyltransferase, EC 2.3.1.61
   CoA + S-Glutaryldihydrolipoamide → Dihydrolipoamide + Glutaryl-CoA  (cytosol)
   Genes: WP_068168789.1

Genes: WP_068167837.1, WP_068167561.1, WP_068174237.1, WP_068170589.1, WP_068168789.1, WP_068173181.1, WP_068168195.1, WP_068167559.1, WP_068168792.1, WP_068174307.1

Subsystem: Lysine metabolism